Organism: Populus trichocarpa
Source: MapMan bin assignment (PLAZA 5.0)

Transcription factor (5):
LOC7459549 LOC7461287 LOC7461665 LOC7465946 LOC7474630

Regulatory protein (9):
LOC18110175, LOC7453953, LOC7459893, LOC7462986, LOC7470591, LOC7471589, LOC7474696, LOC7482489, Potri.001G135950

MapMan bin: Nutrient uptake > phosphorus assimilation > phosphate signalling
Identifier: 25.3.1
Parent bin: Nutrient uptake > phosphorus assimilation
Child terms with annotated genes: Nutrient uptake > phosphorus assimilation > phosphate signalling > transcription factor (PHR1) (5); Nutrient uptake > phosphorus assimilation > phosphate signalling > regulatory protein (SPX) (9)
